Iron-sulfur cluster biosynthesis in Massilia eburnea

Class: Cofactor biosynthesis. Proteins placed by automatic annotation (unreviewed entries).

Member: cysteine desulfurase (EC 2.8.1.7). Genes: iscS (GM658_21425, A0A6L6QLY4)
  (sulfur carrier)-H + L-cysteine = (sulfur carrier)-SH + L-alanine [RHEA:43892]
